Histidine biosynthesis in Prevotella melaninogenica ATCC 25845

Genome GCF_000144405.1 (Bacteroidota); 1 of 11 orthologous groups present.

- PrsA, Phosphoribosylpyrophosphate synthetase (COG0462; EC 2.7.6.1): HMPREF0659_RS08485 (WP_004359899.1, 312 aa)
  D-ribose 5-phosphate + ATP = 5-phospho-alpha-D-ribose 1-diphosphate + AMP + H(+)
Not found in this genome: HisG (COG0040), HisI2 (COG0140), HisI1 (COG0139), HisA (COG0106), HisF (COG0107), HisH (COG0118), HisB2 (COG0131), HisB1/GmhB (COG0241), HIS2 (COG1387), HisD (COG0141)
